Motor proteins - Harmonia axyridis (harlequin ladybird)
KEGG pathway haxr04814
Organism: Harmonia axyridis (harlequin ladybird) (Eukaryotes > Animals > Insects > Coleoptera)
Derived from the reference map by orthology, which does not show that the pathway is active here.
Only part of this genome's gene assignments is listed here.
Class: Cellular Processes > Cell motility

Genes:
- DCTN1-p150 (123681113): dynactin 1 [K04648]
- 123674045: actin, muscle [K05692]
- 123674988: tubulin beta-2 chain-like [K07375]
- ninaC (123678230): neither inactivation nor afterpotential protein C isoform X1 [K08834; EC 2.7.11.1]
- zip (123682360): myosin heavy chain 9/10/11/14 [K10352]
- didum (123675975): myosin V [K10357]
- jar (123676167): myosin VI [K10358]
- 123678825: myosin-VIIa isoform X1 [K10359]
- 123687871: myosin IX [K10360]
- 123681757: myosin XV [K10361]
- Mhcl (123676239): myosin XVIII [K10362]
- cpa (123688707): F-actin-capping protein subunit alpha [K10364]
- cpb (123678044): F-actin-capping protein subunit beta [K10365]
- 123676988: tubulin delta [K10390]
- 123674722: tubulin epsilon [K10391]
- unc-104 (123681617): kinesin family member 1 [K10392]
- Klp64D (123676744): kinesin-like protein KIF3A [K10394]
- Klp3A (123670724): kinesin family member 4 [K10395]
- Khc (123680468): kinesin family member 5 (plus-end-directed kinesin ATPase) [K10396; EC 5.6.1.3]
- 123679688: kinesin-like protein KIF9 isoform X1 [K10397]
- 123681747: kinesin family member 11 [K10398]
- 123673165: kinesin family member 12 [K10399]
- 123684847: kinesin family member 26 [K10404]
- 123682392: kinesin family member C1 (minus-end-directed kinesin ATPase) [K10405; EC 5.6.1.4]
- Klc (123684773): kinesin light chain [K10407]
- 123675249: dynein axonemal heavy chain 7-like [K10408]
- 123677509: dynein axonemal intermediate chain 1 [K10409]
- ODA-Dnal1 (123677368): dynein axonemal light chain 1 [K10411]
- 123680946: dynein axonemal light chain 4 [K10412]
- Dhc64C (123675346): dynein cytoplasmic 1 heavy chain [K10413]
- btv (123684169): dynein cytoplasmic 2 heavy chain [K10414]
- 123677784: dynein cytoplasmic 1 intermediate chain [K10415]
- 123676685: dynein light chain LC8-type [K10418]
- robl (123688836): dynein light chain roadblock-type [K10419]
- 123678770: dynactin 3 [K10425]
- DCTN4-p62 (123675103): dynactin 4 [K10426]
- DCTN5-p25 (123683817): dynactin 5 [K10427]
- Dnai2 (123672261): dynein axonemal intermediate chain 2 [K11143]
- TpnT (123676825): troponin T, fast skeletal muscle [K12046]
- Mlc-c (123688938): myosin light chain 6 [K12751]
- sqh (123674082): myosin regulatory light chain 12 [K12757]
- hook (123685987): protein HOOK3 [K16536]
- Arp1 (123674209): centractin [K16575]
- Arp10 (123684956): actin-related protein 10 [K16576]
- 123674815: BICD family-like cargo adapter [K16756]
- AspRS-m (123677720): kinesin family member 23 [K17387]
- Mhc (123682560): myosin heavy chain 6/7 [K17751]
- 123684057: bromodomain-containing protein 4 isoform X1 [K17914]
- Klp68D (123670934): kinesin family member 3B [K20196]
- 123675641: kinesin family member 17 [K20198]
- Klp31E (123686443): kinesin family member 21 [K24185]
- mmm (123676210): dynein axonemal intermediate chain 3 [K24722]
- 123680001: dynein axonemal intermediate chain 4 [K24723]
- Kap3 (123678835): kinesin-associated protein 3 [K25388]
- 123683543: dynein light chain Tctex-type 5 [K25421]
- 123683172: myosin XIX [K25838]
- 123682912: kinesin family member 19 [K26157]
